Organism: Xenopus laevis. Proteins placed by automatic annotation (unreviewed entries).

Member: L-serine-phosphatidylethanolamine phosphatidyltransferase (EC 2.7.8.29). Genes: ptdss2.S (A0A1L8GDJ9)
  a 1,2-diacyl-sn-glycero-3-phosphoethanolamine + L-serine = a 1,2-diacyl-sn-glycero-3-phospho-L-serine + ethanolamine [RHEA:27606]
  1-hexadecanoyl-2-(4Z,7Z,10Z,13Z,16Z,19Z-docosahexaenoyl)-sn-glycero-3-phosphoethanolamine + L-serine = 1-hexadecanoyl-2-(4Z,7Z,10Z,13Z,16Z,19Z-docosahexaenoyl)-sn-glycero-3-phosphoserine + ethanolamine [RHEA:41488]
  1-octadecanoyl-2-(4Z,7Z,10Z,13Z,16Z,19Z-docosahexaenoyl)-sn-glycero-3-phosphoethanolamine + L-serine = 1-octadecanoyl-2-(4Z,7Z,10Z,13Z,16Z,19Z-docosahexaenoyl)-sn-glycero-3-phosphoserine + ethanolamine [RHEA:41492]
  1-(1Z-octadecenyl)-2-(4Z,7Z,10Z,13Z,16Z,19Z-docosahexaenoyl)-sn-glycero-3-phosphoethanolamine + L-serine = 1-(1Z-octadecenyl)-2-(4Z,7Z,10Z,13Z,16Z,19Z-docosahexaenoyl)-sn-glycero-3-phospho-L-serine + ethanolamine [RHEA:41496]
  1-(1Z-octadecenyl)-2-(5Z,8Z,11Z,14Z- eicosatetraenoyl)-sn-glycero-3-phosphoethanolamine + L-serine = 1-(1Z-octadecenyl)-2-(5Z,8Z,11Z,14Z-eicosatetraenoyl)-sn-glycero-3-phospho-L-serine + ethanolamine [RHEA:41604]
  1-(1Z-octadecenyl)-2-(9Z-octadecenoyl)-sn-glycero-3-phosphoethanolamine + L-serine = 1-(1Z-octadecenyl)-2-(9Z-octadecenoyl)-sn-glycero-3-phospho-L-serine + ethanolamine [RHEA:41600]
  1-hexadecanoyl-2-(9Z-octadecenoyl)-sn-glycero-3-phosphoethanolamine + L-serine = 1-hexadecanoyl-2-(9Z-octadecenoyl)-sn-glycero-3-phospho-L-serine + ethanolamine [RHEA:41484]
  1-octadecanoyl-2-(5Z,8Z,11Z,14Z)-eicosatetraenoyl-sn-glycero-3-phosphoethanolamine + L-serine = 1-octadecanoyl-2-(5Z,8Z,11Z,14Z)-eicosatetraenoyl-sn-glycero-3-phosphoserine + ethanolamine [RHEA:41500]
  1-octadecanoyl-2-(9Z-octadecenoyl)-sn-glycero-3-phosphoethanolamine + L-serine = 1-octadecanoyl-2-(9Z-octadecenoyl)-sn-glycero-3-phospho-L-serine + ethanolamine [RHEA:40795]
Member: L-serine-phosphatidylethanolamine phosphatidyltransferase (EC 2.7.8.29). Genes: ptdss2.L (B5DE41)
  a 1,2-diacyl-sn-glycero-3-phosphoethanolamine + L-serine = a 1,2-diacyl-sn-glycero-3-phospho-L-serine + ethanolamine [RHEA:27606]
  1-octadecanoyl-2-(4Z,7Z,10Z,13Z,16Z,19Z-docosahexaenoyl)-sn-glycero-3-phosphoethanolamine + L-serine = 1-octadecanoyl-2-(4Z,7Z,10Z,13Z,16Z,19Z-docosahexaenoyl)-sn-glycero-3-phosphoserine + ethanolamine [RHEA:41492]
  1-hexadecanoyl-2-(4Z,7Z,10Z,13Z,16Z,19Z-docosahexaenoyl)-sn-glycero-3-phosphoethanolamine + L-serine = 1-hexadecanoyl-2-(4Z,7Z,10Z,13Z,16Z,19Z-docosahexaenoyl)-sn-glycero-3-phosphoserine + ethanolamine [RHEA:41488]
  1-octadecanoyl-2-(9Z-octadecenoyl)-sn-glycero-3-phosphoethanolamine + L-serine = 1-octadecanoyl-2-(9Z-octadecenoyl)-sn-glycero-3-phospho-L-serine + ethanolamine [RHEA:40795]
  1-(1Z-octadecenyl)-2-(4Z,7Z,10Z,13Z,16Z,19Z-docosahexaenoyl)-sn-glycero-3-phosphoethanolamine + L-serine = 1-(1Z-octadecenyl)-2-(4Z,7Z,10Z,13Z,16Z,19Z-docosahexaenoyl)-sn-glycero-3-phospho-L-serine + ethanolamine [RHEA:41496]
  1-(1Z-octadecenyl)-2-(5Z,8Z,11Z,14Z- eicosatetraenoyl)-sn-glycero-3-phosphoethanolamine + L-serine = 1-(1Z-octadecenyl)-2-(5Z,8Z,11Z,14Z-eicosatetraenoyl)-sn-glycero-3-phospho-L-serine + ethanolamine [RHEA:41604]
  1-(1Z-octadecenyl)-2-(9Z-octadecenoyl)-sn-glycero-3-phosphoethanolamine + L-serine = 1-(1Z-octadecenyl)-2-(9Z-octadecenoyl)-sn-glycero-3-phospho-L-serine + ethanolamine [RHEA:41600]
  1-hexadecanoyl-2-(9Z-octadecenoyl)-sn-glycero-3-phosphoethanolamine + L-serine = 1-hexadecanoyl-2-(9Z-octadecenoyl)-sn-glycero-3-phospho-L-serine + ethanolamine [RHEA:41484]
  1-octadecanoyl-2-(5Z,8Z,11Z,14Z)-eicosatetraenoyl-sn-glycero-3-phosphoethanolamine + L-serine = 1-octadecanoyl-2-(5Z,8Z,11Z,14Z)-eicosatetraenoyl-sn-glycero-3-phosphoserine + ethanolamine [RHEA:41500]
Member: L-serine-phosphatidylethanolamine phosphatidyltransferase (EC 2.7.8.29). Genes: ptdss1.S (Q0VGX4), LOC108719355 (A0A1L8FZM6)
  a 1,2-diacyl-sn-glycero-3-phosphoethanolamine + L-serine = a 1,2-diacyl-sn-glycero-3-phospho-L-serine + ethanolamine [RHEA:27606]
  a 1,2-diacyl-sn-glycero-3-phosphocholine + L-serine = a 1,2-diacyl-sn-glycero-3-phospho-L-serine + choline [RHEA:45088]
Other members. Genes: ptdss1.S (A0A8J0Q5S2), ptdss2.L (A0A8J0QE32)

Pathway: phosphatidylserine biosynthesis (phospholipid metabolism) in Xenopus laevis.
